Solute transport > carrier-mediated transport > APC superfamily > NCS-2 family
Magnolia biondii, MapMan bin assignment (PLAZA 5.0)

Identifier: 24.2.3.3
Parent bin: Solute transport > carrier-mediated transport > APC superfamily
Child terms with annotated genes: Solute transport > carrier-mediated transport > APC superfamily > NCS-2 family > purine transporter (AZG) (3); Solute transport > carrier-mediated transport > APC superfamily > NCS-2 family > solute transporter (NAT) (6)

Solute transport > carrier-mediated transport > APC superfamily > NCS-2 family > purine transporter (AZG) (3):
- MBI11_g27345_MAGBIO
- MBI15_g31436_MAGBIO
- MBI11_g29153_MAGBIO

Solute transport > carrier-mediated transport > APC superfamily > NCS-2 family > solute transporter (NAT) (6):
MBI06_g13025_MAGBIO, MBI14_g37947_MAGBIO, MBI16_g19909_MAGBIO, MBI16_g26186_MAGBIO, MBI16_g27572_MAGBIO, MBI17_g23524_MAGBIO
